Reproductive meristem phase change

Organism: Triticum spelta subsp. spelta
Source: Plant Reactome R-TSP-9608575; GO: vegetative to reproductive phase transition of meristem (GO:0010228)

Inferred computationally, by protein orthology, from the curated rice pathway; names of forms and residue numbers follow that pathway's proteins.

Part of: Reproductive structure development

Steps (the source gives no order; links and order are inferred where one step's product is used by another):

Step 1: Localization of GRF10
Reaction: Homologues of GRF10 [cytosol] → Homologues of GRF10 [nucleoplasm]
Where:
  Homologues of GRF10 = any of TraesTSP6D01G253600, TraesTSP6A01G238000, TraesTSP6B01G306900
Next: step 2

Step 2: GRF10:GIF1 complex formation
Reaction: Homologues of GIF1 + Homologues of GRF10 → GRF10:GIF1 complex
Compartment: nucleoplasm
Where:
  Homologues of GIF1 = any of TraesTSP4D01G065800, TraesTSP4B01G067100, TraesTSP4A01G261300
  GRF10:GIF1 complex = complex of Homologues of GIF1, Homologues of GRF10

Step 3: Localization of GRF6
Reaction: Homologues of GRF6 [cytosol] → Homologues of GRF6 [nucleoplasm]
Where:
  Homologues of GRF6 = any of TraesTSP4A01G265500, TraesTSP4B01G063000, TraesTSP4D01G062600
Next: step 4

Step 4: GRF6:GIF1 complex formation
Reaction: Homologues of GIF1 + Homologues of GRF6 → GRF6:GIF1 complex
Compartment: nucleoplasm
Where:
  GRF6:GIF1 complex = complex of Homologues of GIF1, Homologues of GRF6

Step 5: Localization of IDS1
Reaction: Homologues of IDS1 [cytosol] → Homologues of IDS1 [nucleoplasm]
Where:
  Homologues of IDS1 = any of TraesTSP5D01G526800, TraesTSP5A01G500000, TraesTSP5B01G530800
Next: step 6

Step 6: IDS1:ASP1 complex formation
Reaction: Homologues of TPL/TPR2 + Homologues of IDS1 → IDS1:ASP1 complex
Compartment: nucleoplasm
Where:
  Homologues of TPL/TPR2 = any of TraesTSP7B01G209500, TraesTSP7D01G323600, TraesTSP7A01G320500
  IDS1:ASP1 complex = complex of Homologues of TPL/TPR2, Homologues of IDS1

Step 7: Localization of GAMYB
Reaction: Homologues of GAMYB [cytosol] → Homologues of GAMYB [nucleoplasm]
Where:
  Homologues of GAMYB = any of TraesTSP3A01G358100, TraesTSP3D01G357800, TraesTSP3B01G399400

Step 8: Localization of SPL17
Reaction: Homologues of SPL17 [cytosol] → Homologues of SPL17 [nucleoplasm]
Where:
  Homologues of SPL17 = any of TraesTSP5A01G279200, TraesTSP5B01G288800, TraesTSP5D01G295200

Step 9: Localization of SPL14
Reaction: Homologues of IPA1 (SPL14) [cytosol] → Homologues of IPA1 (SPL14) [nucleoplasm]
Where:
  Homologues of IPA1 (SPL14) = any of TraesTSP7B01G164000, TraesTSP7A01G267100, TraesTSP7D01G273300

Step 10: Conversion of inactive cytokinin to active cytokinin
Reaction: H2O + 9-ribosyl-trans-zeatin 5'-phosphate [cytosol] → trans-zeatin [cytosol] + D-ribose 5-phosphate [cytosol]
Catalyst: Homologues of LOG [cytosol], hydrolase activity, hydrolyzing N-glycosyl compounds (EC 3.2.2)
Where:
  D-ribose 5-phosphate = D-ribofuranose 5-phosphate(2-)
  Homologues of LOG = any of TraesTSP3A01G234600, TraesTSP3B01G268400, TraesTSP3D01G236600

Step 11: Localization of AFB2
Reaction: Homologues of AFB2 [cytosol] → Homologues of AFB2 [nucleoplasm]
Where:
  Homologues of AFB2 = any of TraesTSP2D01G314100, TraesTSP2A01G309800, TraesTSP2B01G334100

Step 12: Localization of TIR1
Reaction: Homologues of TIR1 [cytosol] → Homologues of TIR1 [nucleoplasm]
Where:
  Homologues of TIR1 = any of TraesTSP1B01G128800, TraesTSP1D01G115300, TraesTSP1A01G106500

Participating genes (33): TraesTSP1A01G106500, TraesTSP1B01G128800, TraesTSP1D01G115300, TraesTSP2A01G309800, TraesTSP2B01G334100, TraesTSP2D01G314100, TraesTSP3A01G234600, TraesTSP3A01G358100, TraesTSP3B01G268400, TraesTSP3B01G399400, TraesTSP3D01G236600, TraesTSP3D01G357800, TraesTSP4A01G261300, TraesTSP4A01G265500, TraesTSP4B01G063000, TraesTSP4B01G067100, TraesTSP4D01G062600, TraesTSP4D01G065800, TraesTSP5A01G279200, TraesTSP5A01G500000, TraesTSP5B01G288800, TraesTSP5B01G530800, TraesTSP5D01G295200, TraesTSP5D01G526800, TraesTSP6A01G238000, TraesTSP6B01G306900, TraesTSP6D01G253600, TraesTSP7A01G267100, TraesTSP7A01G320500, TraesTSP7B01G164000, TraesTSP7B01G209500, TraesTSP7D01G273300, TraesTSP7D01G323600